A KEGG organism pathway
Organism: Psychrobacter noctis (Prokaryotes > Bacteria > other Gammaproteobacteria > Psychrobacter)
Projected from a reference pathway through KEGG orthologs, so not all of it need apply to this organism.
Only part of this genome's gene assignments is listed here.

Reactions:
3-[(3aS,4S,5R,7aS)-5-Hydroxy-7a-methyl-1-oxooctahydro-1H-inden-4-yl]-3-oxopropanoyl-CoA => Acetyl-CoA + (3aS,4S,5R,7aS)-5-Hydroxy-7a-methyl-1-oxooctahydro-1H-indene-4-carboxyl-CoA. 3-[(3aS,4S,5R,7aS)-5-Hydroxy-7a-methyl-1-oxooctahydro-1H-inden-4-yl]-3-oxopropanoyl-CoA + CoA <=> (3aS,4S,5R,7aS)-5-Hydroxy-7a-methyl-1-oxooctahydro-1H-indene-4-carboxyl-CoA + Acetyl-CoA (R13479, EC 2.3.1.16). Catalysed by acetyl-CoA acyltransferase: fadA (IEE84_11730).
9-Carboxy-6-methyl-3,7-dioxononanoyl-CoA => Acetyl-CoA + 7-Carboxy-4-methyl-5-oxoheptanoyl-CoA. 9-Carboxy-6-methyl-3,7-dioxononanoyl-CoA + CoA <=> 7-Carboxy-4-methyl-5-oxoheptanoyl-CoA + Acetyl-CoA (R13483, EC 2.3.1.16). Catalysed by acetyl-CoA acyltransferase: fadA.
3,24-Dioxocholest-4-en-26-oyl-CoA => Propanoyl-CoA + 3-Oxochol-4-en-24-oyl-CoA. 3,24-Dioxocholest-4-en-26-oyl-CoA + CoA <=> 3-Oxochol-4-en-24-oyl-CoA + Propanoyl-CoA (R13467, EC 2.3.1.16). Catalysed by acetyl-CoA acyltransferase: fadA.
3,22-Dioxochol-4-en-24-oyl-CoA => Acetyl-CoA + 3-Oxopregnene-20-carboxyl-CoA. 3,22-Dioxochol-4-en-24-oyl-CoA + CoA <=> 3-Oxopregnene-20-carboxyl-CoA + Acetyl-CoA (R13471, EC 2.3.1.16). Catalysed by acetyl-CoA acyltransferase: fadA.

Name of this pathway: Steroid degradation - Psychrobacter noctis
KEGG pathway pnoc00984
Class: Metabolism > Xenobiotics biodegradation and metabolism
